Organism: Pseudomonas aeruginosa PAO1

Function:
Putative dehydrogenase involved in catabolism of citronellol

Enzyme or complex: citronellol catabolism dehydrogenase (atuB, UniProt Q9HZW0)